Amoxapine SSRI Action Pathway (SMP0126502, PW128101)

Organism: Homo sapiens
Category: Metabolite Pathway / Drug Action

Description
Amoxapine is a second-generation tricyclic dibenzoxazepine antidepressant, chemically distinct from the dibenzodiazepines, dibenzocycloheptenes, and dibenzoxepines. It has a mild sedative component to its action. The mechanism of its clinical action in man is not well understood. In animals, amoxapine reduced the uptake of norepinephirine and serotonin and blocked the response of dopamine receptors to dopamine. Amoxapine is not a monoamine oxidase inhibitor. Clinical studies have demonstrated that amoxapine has a more rapid onset of action than either amitriptyline or imipramine. Amoxapine acts by decreasing the reuptake of norepinephrine and serotonin (5-HT).

Reactions among these elements
1. L-Tryptophan + Tetrahydrobiopterin + Oxygen => 5-Hydroxy-L-tryptophan + 4a-Hydroxytetrahydrobiopterin; catalysed by Tryptophan 5-hydroxylase 1 (TPH1)
2. 5-Hydroxy-L-tryptophan => Serotonin + Carbon dioxide; catalysed by Aromatic-L-amino-acid decarboxylase (DDC)

Proteins
5-hydroxytryptamine receptor 6 (HTR6, P50406); 5-hydroxytryptamine receptor 7 (HTR7, P34969); Sodium-dependent serotonin transporter (SLC6A4, P31645); Voltage-dependent P/Q-type calcium channel subunit alpha-1A (CACNA1A, O00555); Voltage-dependent L-type calcium channel subunit beta-1 (CACNB1, Q02641); Voltage-dependent calcium channel subunit alpha-2/delta-2 (CACNA2D2, Q9NY47); Synaptic vesicular amine transporter (SLC18A2, Q05940); Tryptophan 5-hydroxylase 1 (TPH1, P17752); Aromatic-L-amino-acid decarboxylase (DDC, P20711)

Compounds and other labels in the diagram
4a-Hydroxytetrahydrobiopterin; 5-Hydroxy-L-tryptophan; Adenosine triphosphate; Amoxapine; Calcium; Carbon dioxide; L-Tryptophan; Oxygen; Pyridoxal 5'-phosphate; Serotonin; Sodium; Tetrahydrobiopterin

References
PMID 29126136, PMID 31082024, PMID 7046092, PMID 30796095, PMID 33149591, PMID 2377472, PMID 7986090, PMID 15489334, PMID 2590185, PMID 1612608, PMID 1540578, PMID 11176968, PMID 10049321, PMID 8898206, PMID 1385409, PMID 1309651, PMID 7916667, PMID 9880589, PMID 10766861